Organism: Halovibrio salipaludis. Proteins placed by automatic annotation (unreviewed entries).

Member: glycine hydroxymethyltransferase (EC 2.1.2.1). Genes: glyA (CK501_12480, A0A2A2F477)
  (6R)-5,10-methylene-5,6,7,8-tetrahydrofolate + glycine + H2O = (6S)-5,6,7,8-tetrahydrofolate + L-serine [RHEA:15481]
Member: methylenetetrahydrofolate reductase (NADH) (EC 1.5.1.54); methylenetetrahydrofolate reductase [NAD(P)H] (EC 1.5.1.20). Genes: metF (CK501_14225, A0A2A2EZM8)
  (6S)-5-methyl-5,6,7,8-tetrahydrofolate + NAD(+) = (6R)-5,10-methylene-5,6,7,8-tetrahydrofolate + NADH + H(+) [RHEA:19821]
Member: methylenetetrahydrofolate dehydrogenase (NADP(+)) (EC 1.5.1.5); methenyltetrahydrofolate cyclohydrolase (EC 3.5.4.9). Genes: folD (CK501_07010, A0A2A2F8Y9)
  (6R)-5,10-methylene-5,6,7,8-tetrahydrofolate + NADP(+) = (6R)-5,10-methenyltetrahydrofolate + NADPH [RHEA:22812]
  (6R)-5,10-methenyltetrahydrofolate + H2O = (6R)-10-formyltetrahydrofolate + H(+) [RHEA:23700]

Pathway: tetrahydrofolate interconversion (one-carbon metabolism) in Halovibrio salipaludis.
